Pentose phosphate pathway in Brachybacterium vulturis

Class: Carbohydrate degradation. Proteins placed by automatic annotation (unreviewed entries).

Sub-pathway: D-glyceraldehyde 3-phosphate and beta-D-fructose 6-phosphate from D-ribose 5-phosphate and D-xylulose 5-phosphate (non-oxidative stage)
Step 2 of 3: transaldolase (EC 2.2.1.2). Genes: tal (CFK38_11895, A0A291GQ77)
  D-sedoheptulose 7-phosphate + D-glyceraldehyde 3-phosphate = D-erythrose 4-phosphate + beta-D-fructose 6-phosphate [RHEA:17053]

Sub-pathway: D-ribulose 5-phosphate from D-glucose 6-phosphate (oxidative stage)
Step 1 of 3: glucose-6-phosphate dehydrogenase (NADP(+)) (EC 1.1.1.49); glucose-6-phosphate dehydrogenase [NAD(P)(+)] (EC 1.1.1.363). Genes: zwf (CFK38_11900, A0A291GPP0)
  D-glucose 6-phosphate + NADP(+) = 6-phospho-D-glucono-1,5-lactone + NADPH + H(+) [RHEA:15841]
Step 2 of 3: 6-phosphogluconolactonase (EC 3.1.1.31). Genes: pgl (CFK38_11905, A0A291GPM3)
  6-phospho-D-glucono-1,5-lactone + H2O = 6-phospho-D-gluconate + H(+) [RHEA:12556]
Step 3 of 3: phosphogluconate dehydrogenase (NADP(+)-dependent, decarboxylating) (EC 1.1.1.44). Genes: CFK38_15525 (A0A291GRE3)
  6-phospho-D-gluconate + NADP(+) = D-ribulose 5-phosphate + CO2 + NADPH [RHEA:10116]
